Vancomycin resistance - Candidatus Nitrososphaera evergladensis
KEGG pathway nev01502
Organism: Candidatus Nitrososphaera evergladensis (Prokaryotes > Archaea > Nitrososphaerota > Nitrososphaera)
The steps and any description are KEGG's general ones. This genome's genes are matched to them by orthology.
Class: Human Diseases > Drug resistance: antimicrobial

## Genes
NTE_00030: UDP-N-acetylglucosamine:LPS N-acetylglucosamine transferase [K02563; EC 2.4.1.227]
